Pathway: Benzoate degradation - Candidatus Pelagisphaera phototrophica
KEGG pathway ppht00362
Organism: Candidatus Pelagisphaera phototrophica (Prokaryotes > Bacteria > Verrucomicrobiota > Pelagisphaera)
Genes are placed on KEGG's reference pathway by orthology. The organism may not use every step.
Class: Metabolism > Xenobiotics biodegradation and metabolism

## Reactions
2-Oxo-2,3-dihydrofuran-5-acetate => 3-Oxoadipate. 2-Oxo-2,3-dihydrofuran-5-acetate + H2O <=> 3-Oxoadipate (R02991, EC 3.1.1.24). Catalysed by 3-oxoadipate enol-lactonase: pcaD (GA004_04020); 3-oxoadipate enol-lactonase / 4-carboxymuconolactone decarboxylase: pcaC (GA004_04015).
Benzene-1,2,4-triol => 3-Hydroxy-cis,cis-muconate. Benzene-1,2,4-triol + Oxygen <=> 3-Hydroxy-cis,cis-muconate (R04061, EC 1.13.11.37). Catalysed by hydroxyquinol 1,2-dioxygenase: GA004_17090.
3,4-Dihydroxybenzoate => 3-Carboxy-cis,cis-muconate. 3,4-Dihydroxybenzoate + Oxygen <=> 3-Carboxy-cis,cis-muconate (R01631, EC 1.13.11.3). Catalysed by protocatechuate 3,4-dioxygenase, alpha subunit: pcaG (GA004_04035); protocatechuate 3,4-dioxygenase, beta subunit: pcaH (GA004_04040).
3-Carboxy-cis,cis-muconate => 2-Carboxy-2,5-dihydro-5-oxofuran-2-acetate. 2-Carboxy-2,5-dihydro-5-oxofuran-2-acetate <=> 3-Carboxy-cis,cis-muconate (R03307, EC 5.5.1.2). Catalysed by 3-carboxy-cis,cis-muconate cycloisomerase: pcaB (GA004_04025).
2-Carboxy-2,5-dihydro-5-oxofuran-2-acetate <=> 2-Oxo-2,3-dihydrofuran-5-acetate. 2-Carboxy-2,5-dihydro-5-oxofuran-2-acetate <=> 2-Oxo-2,3-dihydrofuran-5-acetate + CO2 (R03470, EC 4.1.1.44). Catalysed by 3-oxoadipate enol-lactonase / 4-carboxymuconolactone decarboxylase: pcaC.
Parapyruvate => Pyruvate. Parapyruvate <=> 2 Pyruvate (R00008, EC 4.1.3.17). Catalysed by 4-hydroxy-4-methyl-2-oxoglutarate aldolase: GA004_04620.
4-Hydroxybenzoate <=> 3,4-Dihydroxybenzoate. 4-Hydroxybenzoate + Oxygen + NADPH + H+ <=> 3,4-Dihydroxybenzoate + NADP+ + H2O (R01298, EC 1.14.13.2). Catalysed by p-hydroxybenzoate 3-monooxygenase: pobA (GA004_04045).
(1E)-4-Oxobut-1-ene-1,2,4-tricarboxylate => 4-Carboxy-4-hydroxy-2-oxoadipate. 4-Carboxy-4-hydroxy-2-oxoadipate <=> (1E)-4-Oxobut-1-ene-1,2,4-tricarboxylate + H2O (R04478, EC 4.2.1.83). Catalysed by 4-oxalomesaconate hydratase: GA004_04625.
4-Carboxy-4-hydroxy-2-oxoadipate <=> Oxaloacetate + Pyruvate (R00350, EC 4.1.3.17). Catalysed by 4-hydroxy-4-methyl-2-oxoglutarate aldolase: GA004_04620.
(1E)-4-Oxobut-1-ene-1,2,4-tricarboxylate <=> (1E,3E)-4-Hydroxybuta-1,3-diene-1,2,4-tricarboxylate (R07839, EC 5.3.2.8). Catalysed by 4-oxalomesaconate tautomerase: GA004_04615.
